L-ascorbate biosynthesis in Wenjunlia vitaminophila

Class: Cofactor biosynthesis. Proteins placed by automatic annotation (unreviewed entries).

Other members. Genes: AQ490_01345 (A0A0T6LZI3)
